A KEGG organism pathway
Organism: Pseudoalteromonas arctica (Prokaryotes > Bacteria > other Gammaproteobacteria > Pseudoalteromonas)
Projected from a reference pathway through KEGG orthologs, so not all of it need apply to this organism.

Reactions:
Succinate semialdehyde => Succinate. Succinate semialdehyde + NAD+ + H2O <=> Succinate + NADH + H+ (R00713, EC 1.2.1.16). Catalysed by succinate-semialdehyde dehydrogenase / glutarate-semialdehyde dehydrogenase: gabD (PARC_a0539), gabD (PARC_a0856).
Succinate semialdehyde => Succinate. Succinate semialdehyde + NADP+ + H2O <=> Succinate + NADPH + H+ (R00714, EC 1.2.1.16, 1.2.1.79). Catalysed by succinate-semialdehyde dehydrogenase / glutarate-semialdehyde dehydrogenase: gabD.
L-Glutamate <=> Ammonia + 2-Oxoglutarate. L-Glutamate + NAD+ + H2O <=> 2-Oxoglutarate + Ammonia + NADH + H+ (R00243, EC 1.4.1.2). Catalysed by glutamate dehydrogenase: PARC_a1843.
L-Glutamate <=> Ammonia + 2-Oxoglutarate. L-Glutamate + NADP+ + H2O <=> 2-Oxoglutarate + Ammonia + NADPH + H+ (R00248, EC 1.4.1.13, 1.4.1.4). Catalysed by glutamate dehydrogenase (NADP+): gdhA (PARC_a2238); glutamate synthase (NADPH) large chain: gltB (PARC_a1471); glutamate synthase (NADPH) small chain: gltD (PARC_a1472).
L-Glutamine + 2-Oxoglutarate => L-Glutamate. 2 L-Glutamate + NADP+ <=> L-Glutamine + 2-Oxoglutarate + NADPH + H+ (R00114, EC 1.4.1.13). Catalysed by glutamate synthase (NADPH) large chain: gltB; glutamate synthase (NADPH) small chain: gltD.
L-Glutamate => L-Glutamine. ATP + L-Glutamate + Ammonia <=> ADP + Orthophosphate + L-Glutamine (R00253, EC 6.3.1.2). Catalysed by glutamine synthetase: glnA (PARC_a0180).
L-Glutamine => Ammonia + L-Glutamate. L-Glutamine + H2O <=> L-Glutamate + Ammonia (R00256, EC 3.5.1.2, 6.3.5.5). Catalysed by glutaminase: glsA (PARC_a3135); carbamoyl-phosphate synthase large subunit: carB (PARC_a1492); carbamoyl-phosphate synthase small subunit: carA (PARC_a1491).
L-Glutamine => Carbamoyl phosphate. 2 ATP + L-Glutamine + HCO3- + H2O <=> 2 ADP + Orthophosphate + L-Glutamate + Carbamoyl phosphate (R00575, EC 6.3.5.5). Catalysed by carbamoyl-phosphate synthase large subunit: carB; carbamoyl-phosphate synthase small subunit: carA.
2-Oxoglutaramate => 2-Oxoglutarate. 2-Oxoglutaramate + H2O <=> 2-Oxoglutarate + Ammonia (R00269, EC 3.5.1.3). Catalysed by omega-amidase: mtnU (PARC_a0121).
L-Glutamine => D-Glucosamine 6-phosphate. L-Glutamine + D-Fructose 6-phosphate <=> L-Glutamate + D-Glucosamine 6-phosphate (R00768, EC 2.6.1.16). Catalysed by glutamine---fructose-6-phosphate transaminase (isomerizing): glmS (PARC_a3929).
L-Glutamine => 5-Phosphoribosylamine. 5-Phosphoribosylamine + Diphosphate + L-Glutamate <=> L-Glutamine + 5-Phospho-alpha-D-ribose 1-diphosphate + H2O (R01072, EC 2.4.2.14). Catalysed by amidophosphoribosyltransferase: purF (PARC_a1202).
(S)-1-Pyrroline-5-carboxylate <=> L-Glutamate. (S)-1-Pyrroline-5-carboxylate + NAD+ + 2 H2O <=> L-Glutamate + NADH + H+ (R00707, EC 1.2.1.88). Catalysed by RHH-type transcriptional regulator, proline utilization regulon repressor / proline dehydrogenase / delta 1-pyrroline-5-carboxylate dehydrogenase: putA (PARC_a0970).
(S)-1-Pyrroline-5-carboxylate <=> L-Glutamate. (S)-1-Pyrroline-5-carboxylate + NADP+ + 2 H2O <=> L-Glutamate + NADPH + H+ (R00708, EC 1.2.1.88). Catalysed by RHH-type transcriptional regulator, proline utilization regulon repressor / proline dehydrogenase / delta 1-pyrroline-5-carboxylate dehydrogenase: putA.
L-Alanine <=> Pyruvate. L-Alanine + 2-Oxoglutarate <=> Pyruvate + L-Glutamate (R00258, EC 2.6.1.2). Catalysed by alanine-synthesizing transaminase: alaA (PARC_a2334).
Pyruvate => L-Alanine. L-Alanine + NAD+ + H2O <=> Pyruvate + Ammonia + NADH + H+ (R00396, EC 1.4.1.1). Catalysed by alanine dehydrogenase: ald (PARC_a1777).
2-Oxosuccinamate => Oxaloacetate. 2-Oxosuccinamate + H2O <=> Oxaloacetate + Ammonia (R00348, EC 3.5.1.3). Catalysed by omega-amidase: mtnU.
L-Aspartate <=> Oxaloacetate. L-Aspartate + 2-Oxoglutarate <=> Oxaloacetate + L-Glutamate (R00355, EC 2.6.1.1). Catalysed by aspartate aminotransferase: aspC (PARC_a2817).
L-Aspartate => Oxaloacetate. L-Aspartate + H2O + Oxygen <=> Oxaloacetate + Ammonia + Hydrogen peroxide (R00357, EC 1.4.3.16). Catalysed by L-aspartate oxidase: nadB (PARC_a0991).
L-Aspartate => L-Asparagine. ATP + L-Aspartate + Ammonia <=> AMP + Diphosphate + L-Asparagine (R00483, EC 6.3.1.1). Catalysed by aspartate--ammonia ligase: asnA (PARC_a0221).
L-Asparagine => L-Aspartate. L-Asparagine + H2O <=> L-Aspartate + Ammonia (R00485, EC 3.5.1.1). Catalysed by L-asparaginase: ansA (PARC_a2222); L-asparaginase / beta-aspartyl-peptidase: iaaA (PARC_a1391).
L-Aspartate <=> L-Asparagine. ATP + L-Aspartate + L-Glutamine + H2O <=> AMP + Diphosphate + L-Asparagine + L-Glutamate (R00578, EC 6.3.5.4). Catalysed by asparagine synthase (glutamine-hydrolysing): asnB (PARC_a2117).
L-Aspartate => N6-(1,2-Dicarboxyethyl)-AMP. GTP + IMP + L-Aspartate <=> GDP + Orthophosphate + N6-(1,2-Dicarboxyethyl)-AMP (R01135, EC 6.3.4.4). Catalysed by adenylosuccinate synthase: purA (PARC_a3635).
N6-(1,2-Dicarboxyethyl)-AMP => Fumarate. N6-(1,2-Dicarboxyethyl)-AMP <=> Fumarate + AMP (R01083, EC 4.3.2.2). Catalysed by adenylosuccinate lyase: purB (PARC_a1818).
L-Aspartate => N-Carbamoyl-L-aspartate. Carbamoyl phosphate + L-Aspartate <=> Orthophosphate + N-Carbamoyl-L-aspartate (R01397, EC 2.1.3.2). Catalysed by aspartate carbamoyltransferase catalytic subunit: pyrB (PARC_a3003).
L-Aspartate => N-(L-Arginino)succinate. ATP + L-Citrulline + L-Aspartate <=> AMP + Diphosphate + N-(L-Arginino)succinate (R01954, EC 6.3.4.5). Catalysed by argininosuccinate synthase: argG (PARC_a0939).
N-(L-Arginino)succinate => Fumarate. N-(L-Arginino)succinate <=> Fumarate + L-Arginine (R01086, EC 4.3.2.1). Catalysed by argininosuccinate lyase / amino-acid N-acetyltransferase: argHA (PARC_a0940).

This pathway is Alanine, aspartate and glutamate metabolism - Pseudoalteromonas arctica.
KEGG pathway part00250
Class: Metabolism > Amino acid metabolism
